TCA cycle in Lachnoanaerobaculum umeaense DSM 23576

Genome GCF_003589745.1 (Clostridia); 7 of 16 orthologous groups present.

- GltA, Citrate synthase (COG0372; EC 2.3.3.16): D4A81_RS04335 (WP_111525705.1, 448 aa), D4A81_RS06885 (WP_111524232.1, 453 aa)
  oxaloacetate + acetyl-CoA + H2O = citrate + CoA + H(+)
- AcnA, Aconitase A (COG1048; EC 4.2.1.3): D4A81_RS05695 (WP_111524152.1, 769 aa)
  citrate = D-threo-isocitrate
- Icd, Isocitrate dehydrogenase (COG0538; EC 1.1.1.42): D4A81_RS08270 (WP_111524339.1, 399 aa)
  D-threo-isocitrate + NADP(+) = 2-oxoglutarate + CO2 + NADPH
- LeuB, Isocitrate dehydrogenase (COG0473; EC 1.1.1.42): D4A81_RS00830 (WP_111524462.1, 361 aa)
  D-threo-isocitrate + NADP(+) = 2-oxoglutarate + CO2 + NADPH
- SdhA, Succinate dehydrogenase, flavoprotein subunit (COG1053; EC 1.3.5.1): D4A81_RS03945 (WP_111525907.1, 700 aa)
  a quinone + succinate = fumarate + a quinol
- FumC, Fumarase hydratase, class II (COG0114; EC 4.2.1.2): D4A81_RS12270 (WP_111525728.1, 454 aa)
  (S)-malate = fumarate + H2O
- Mdh, Malate dehydrogenase (COG0039; EC 1.1.1.37): D4A81_RS03320 (WP_111525141.1, 317 aa)
  (S)-malate + NAD(+) = oxaloacetate + NADH + H(+)
Not found in this genome: AcnB (COG1049), IcdM (COG2838), SucA (COG0567), SucD (COG0074), SucC (COG0045), SdhB/FrdB (COG0479), TtdA (COG1951), FumA (COG1838), AllD (COG2055)
